Pyridoxal 5'-phosphate biosynthesis

Organism: Arabidopsis halleri
Source: Plant Reactome R-AHA-1119594; GO: pyridoxal 5'-phosphate biosynthetic process (GO:0042823)

Inferred computationally, by protein orthology, from the curated rice pathway; names of forms and residue numbers follow that pathway's proteins.

Parent pathway: Cofactor biosyntheses

Steps (the source gives no order):

Reaction 1: 1-deoxy-D-xylulose-5-phosphate synthase
Inputs: D-glyceraldehyde-3-phosphate + PYR
Outputs: 1-deoxy-D-xylulose 5-phosphate + CO2
Location: cytosol
Catalysed by: 1-deoxy-D-xylulose-5-phosphate synthase, 1-deoxy-D-xylulose-5-phosphate synthase activity (EC 2.2.1.7)
Where:
  D-glyceraldehyde-3-phosphate = glyceraldehyde 3-phosphate
  PYR = pyruvate
  1-deoxy-D-xylulose-5-phosphate synthase = any of Homologues of transketolase (LOC_OS05G33840.1), g10603
  Homologues of transketolase (LOC_OS05G33840.1) = any of g20265, g11258
Leads on, in another pathway, to: 2-C-methyl-D-erythritol-4-phosphate+NADP+->1-deoxy-D-xylulose 5-phosphate+NADPH (in Methylerythritol phosphate pathway)

Reaction 2: pyridoxal 5'-phosphate synthase
Inputs: PDXP + O2
Outputs: H2O2 + PXLP
Location: cytosol
Catalysed by: pyridoxal 5'-phosphate synthase, pyridoxamine phosphate oxidase activity (EC 1.4.3.5)
Where:
  PDXP = pyridoxine 5'-phosphate
  PXLP = pyridoxal 5'-phosphate(2-)
  pyridoxal 5'-phosphate synthase = any of g09667, Homologues of pyridoxamine 5'-phosphate oxidase family protein (LOC_OS02G05500.1), g31952
  Homologues of pyridoxamine 5'-phosphate oxidase family protein (LOC_OS02G05500.1) = any of g21935, g11209

Participating genes (7): g09667, g10603, g11209, g11258, g20265, g21935, g31952